Organism: Trochodendron aralioides
Source: MapMan bin assignment (PLAZA 5.0)

Phase (21):
TAR629G0551, TAR629G3069, TAR629G2794, TAR371G1230, TAR376G0509, TAR629G0403, TAR371G0550, TAR374G1518, TAR629G0031, TAR371G0177, TAR622G0248, TAR626G1918, TAR374G1332, TAR371G0880, TAR626G1217, TAR371G0525, TAR375G0437, TAR383G0852, TAR374G1416, TAR375G0956, TAR365G1035

Phase (10):
TAR629G1214, TAR636G0103, TAR371G0123, TAR633G1695, TAR362G1204, TAR629G2158, TAR629G1443, TAR133G0005, TAR636G3567, TAR374G0718

MapMan bin: Carbohydrate metabolism > oxidative pentose phosphate pathway
Identifier: 3.9
Parent bin: Carbohydrate metabolism
Child terms with annotated genes: Carbohydrate metabolism > oxidative pentose phosphate pathway > oxidative phase (21); Carbohydrate metabolism > oxidative pentose phosphate pathway > non-oxidative phase (10)
